698956.3 (emmamglass/bacterialvaginosis_interactions): Pyruvate metabolism
Organism: Gardnerella lacydonensis
4 reactions and 4 genes.
The model file names no subsystems; reactions are grouped by the subsystem or pathway that their identifiers have in BiGG, VMH, KEGG or MetaCyc, so a group may be only a fragment of its pathway.
Identifiers like hde:HDEF_2129 are KEGG genes, often of other species, which seem to stand in for this genome's matching genes.

reaction | equation | compartment | EC | gene rule | PMID
Glyoxalase Ii | (R)-S-Lactoylglutathione + H2O <-> GSH + D-Lactate + H+ | cytosol | 3.1.2.6 | hde:HDEF_2129 | -
Pyruvate Formate Lyase | CoA + Pyruvate <-> Acetyl-CoA + Formate | cytosol | 2.3.1.54 | gvg:HMPREF0421_20633 | -
NTP:pyruvate O2-phosphotransferase | NTP + Pyruvate <-> NDP + Phosphoenolpyruvate + H+ | cytosol | 2.7.1.40 | gvg:HMPREF0421_20976 | -
Phosphoenolpyruvate Carboxylase | H2O + CO2 + Phosphoenolpyruvate <-> Phosphate + Oxaloacetate + H+ | cytosol | 4.1.1.31 | gvh:HMPREF9231_0029 | -

Genes: hde:HDEF_2129, gvg:HMPREF0421_20633, gvg:HMPREF0421_20976, gvh:HMPREF9231_0029